Planktothrix agardhii No.365
============================

Carbohydrate-active enzymes of this genome, by CAZy family (locus or protein name [GenBank protein]).
Taxonomy ID: 1160
Lineage: cellular organisms; Bacteria; Bacillati; Cyanobacteriota/Melainabacteria group; Cyanobacteriota; Cyanophyceae; Oscillatoriophycideae; Oscillatoriales; Microcoleaceae; Planktothrix
Glycoside Hydrolases (GH) in 24 proteins; GlycosylTransferases (GT) in 102 proteins; Carbohydrate Esterases (CE) in 6 proteins; Carbohydrate-Binding Modules (CBM) in 7 proteins

GH1
  NO365_00975 (LacG) [CAD5925877.1]
GH3
  NO365_03697 (Cht60) [CAD5969214.1]
GH13
  NO365_02210 (TvaII) [CAD5945586.1]
  NO365_00989 (TreY) [CAD5926109.1]
  NO365_00903 (TreS) [CAD5924790.1]
GH23
  NO365_04155 (SlT) [CAD5976042.1]
GH25
  NO365_01977 [CAD5941934.1]
GH31
  NO365_01513 [CAD5934530.1]
GH38
  NO365_04048 (Ams1) [CAD5974544.1]
GH39
  NO365_03994 (XynB) [CAD5973763.1]
GH57
  NO365_02217 [CAD5945687.1]
GH77
  NO365_04024 (MalQ) [CAD5974181.1]
  NO365_03074 (MalQ) [CAD5959161.1]
GH104
  NO365_00205 [CAD5913695.1]
GH108
  NO365_04054 [CAD5974621.1]
  NO365_02397 [CAD5948536.1]
GH116
  NO365_02068 (Gba2) [CAD5943381.1]
GH133
  NO365_02579 (Gdb1) [CAD5951366.1]
GH135
  NO365_03384 [CAD5964128.1]
GHnc
  NO365_04228 (YngK) [CAD5976937.1]
  NO365_02482 [CAD5949889.1]
GT1
  NO365_03522 (TylN) [CAD5966379.1]
GT2
  NO365_02881 [CAD5956056.1]
  NO365_01085 [CAD5927662.1]
  NO365_01872 (AglE) [CAD5940270.1]
  NO365_02989 (AglE) [CAD5957801.1]
  NO365_02442 [CAD5949239.1]
  NO365_01873 [CAD5940286.1]
  NO365_01322 (WcaA) [CAD5931484.1]
  NO365_03070 [CAD5959104.1]
  NO365_00931 (YwdF) [CAD5925226.1]
  NO365_01871 [CAD5940254.1]
  NO365_04005 (Dpm1) [CAD5973916.1]
  NO365_03652 (AglE) [CAD5968523.1]
  NO365_02258 (AglI) [CAD5946325.1]
  NO365_01693 (AglG) [CAD5937415.1]
  NO365_03443 (KfoC) [CAD5965100.1]
  NO365_01694 (KdtX) [CAD5937427.1]
  NO365_03838 (AglE) [CAD5971529.1]
  NO365_02264 [CAD5946424.1]
  NO365_03319 [CAD5963134.1]
  NO365_00620 [CAD5920247.1]
  NO365_02139 (KdtX) [CAD5944505.1]
  NO365_02277 [CAD5946634.1]
  NO365_00999 (RgtE) [CAD5926267.1]
GT2+GT11+GTnc+GTnc
  NO365_00095 [CAD5911917.1]
GT2+GT2
  NO365_00092 [CAD5911858.1]
  NO365_00093 [CAD5911871.1]
  NO365_01093 [CAD5927810.1]
GT2+GT2+GT4
  NO365_03456 [CAD5965327.1]
  NO365_01100 [CAD5927925.1]
GT2+GTnc
  NO365_02270 (RfbC) [CAD5946520.1]
GT4
  NO365_00527 (GlgM) [CAD5918936.1]
  NO365_01581 [CAD5935603.1]
  NO365_03378 (EpsD) [CAD5964031.1]
  NO365_01028 (fragment) [CAD5926718.1]
  NO365_01097 (MshA) [CAD5927875.1]
  NO365_03193 (WcaI) [CAD5961124.1]
  NO365_01084 (RfbU) [CAD5927647.1]
  NO365_04053 (fragment) [CAD5974614.1]
  NO365_01582 [CAD5935614.1]
  NO365_00791 [CAD5922970.1]
  NO365_04001 (MshA) [CAD5973855.1]
  NO365_04401 (fragment) [CAD5984433.1]
  NO365_03891 [CAD5972296.1]
  NO365_03404 [CAD5964454.1]
  NO365_00183 (BshA) [CAD5913343.1]
  NO365_01875 [CAD5940318.1]
  NO365_01077 (MshA) [CAD5927519.1]
  NO365_04003 (WalN) [CAD5973888.1]
  NO365_02723 (Sqd2) [CAD5953684.1]
  NO365_02263 [CAD5946408.1]
  NO365_03612 [CAD5967873.1]
  NO365_01417 [CAD5933020.1]
  NO365_01321 (BshA) [CAD5931471.1]
GT4+GT2
  NO365_04384 (fragment) [CAD5984243.1]
GT4+GT2+GT2+GT2+GT41
  NO365_01442 (SpY) [CAD5933415.1]
GT4+GT4
  NO365_02297 (MfpsA) [CAD5946952.1]
GT5
  NO365_01898 (Glga1) [CAD5940685.1]
  NO365_03669 (Glga1) [CAD5968761.1]
GT9
  NO365_02958 (RfaQ) [CAD5957284.1]
GT14
  NO365_00622 (Glcat14B) [CAD5920277.1]
GT19
  NO365_02963 (LpxB) [CAD5957367.1]
GT26
  NO365_02412 (TarA) [CAD5948757.1]
GT28
  NO365_03773 (MurG) [CAD5970432.1]
  NO365_00974 (UgtP) [CAD5925857.1]
GT35
  NO365_04098 (GlgP) [CAD5975244.1]
  NO365_00431 (GlgP) [CAD5917415.1]
GT39
  NO365_01053 (Ogm4) [CAD5927124.1]
GT41
  NO365_03615 (SeC) [CAD5967925.1]
  NO365_01146 (SeC) [CAD5928662.1]
  NO365_03316 (SeC) [CAD5963072.1]
  NO365_04262 (OgT) [CAD5977354.1]
  NO365_03604 (SpY) [CAD5967759.1]
  NO365_02449 (SeC) [CAD5949363.1]
GT51
  NO365_02155 (PbpF) [CAD5944752.1]
  NO365_03807 (PbpG) [CAD5970980.1]
  NO365_03817 (MrcA) [CAD5971149.1]
  NO365_03915 (PbpG) [CAD5972642.1]
GT60
  NO365_03370 (Gnt1) [CAD5963913.1]
GT81
  NO365_03829 (GpgS) [CAD5971369.1]
GT119
  NO365_02801 (MrdB) [CAD5954918.1]
  NO365_01027 (FtsW) [CAD5926700.1]
GT121
  NO365_03691 [CAD5969116.1]
GTnc
  NO365_04000 [CAD5973840.1]
  NO365_02262 (SeC) [CAD5946387.1]
  NO365_01094 [CAD5927824.1]
  NO365_04400 [CAD5984419.1]
  NO365_03451 [CAD5965236.1]
  NO365_02622 [CAD5952078.1]
  NO365_01996 [CAD5942213.1]
  NO365_00090 (SeC) [CAD5911820.1]
  NO365_04388 (XylT) (fragment) [CAD5984288.1]
  NO365_02324 [CAD5947363.1]
  NO365_01874 (Agl9) [CAD5940302.1]
CE4
  NO365_03912 (PgdA) [CAD5972599.1]
  NO365_00269 (PgdA) [CAD5914743.1]
  NO365_02825 (PdaC) [CAD5955280.1]
  NO365_03434 (Cda1) [CAD5964956.1]
CE9
  NO365_00208 (Amdhd2) [CAD5913741.1]
CE11
  NO365_01004 (LpxC) [CAD5926348.1]
CBM48+GH13
  NO365_04222 (TreZ) [CAD5976862.1]
  NO365_00988 (TreZ) [CAD5926087.1]
  NO365_03539 (GlgB) [CAD5966660.1]
CBM50
  NO365_03247 [CAD5961991.1]
  NO365_00914 [CAD5924960.1]
  NO365_01985 (MepM) [CAD5942052.1]
  NO365_03790 [CAD5970688.1]